Carbohydrates and related molecules in Dasania marina DSM 21967
Subsystem of EMBL GEMs Dasania marina DSM 21967, a genome-scale metabolic model of Dasania marina DSM 21967. It holds 3 reactions and 3 genes.
The model file names no subsystems; reactions are grouped by the subsystem or pathway that their identifiers have in BiGG, VMH, KEGG or MetaCyc, so a group may be only a fragment of its pathway.

1. Aldehyde dehydrogenase  propanal  NAD (ALDD3)
   H2O + NAD+ + Propanal -> 2 H+ + NADH + Propionate (n-C3:0)  (cytosol)
   Genes: WP_019530607.1

2. FORAMD, EC 3.5.1.49
   H2O + Formamide -> Formate + Ammonium  (cytosol)
   Genes: WP_019531080.1 or WP_019531632.1

3. Inositol catabolic reactions  lumped (INSCR)
   ATP + 2-Inosose -> ADP + Dihydroxyacetone phosphate + 2 H+ + Malonate semialdehyde  (cytosol)